DNA replication - Moritella sp. 36
KEGG pathway moq03030
Organism: Moritella sp. 36 (Prokaryotes > Bacteria > other Gammaproteobacteria > Moritella)
Genes are placed on KEGG's reference pathway by orthology. The organism may not use every step.
Only part of this genome's gene assignments is listed here.
Class: Genetic Information Processing > Replication and repair

Genes
ligA (HWV03_16070): DNA ligase (NAD+) [K01972; EC 6.5.1.2]
dnaB (HWV03_01915): replicative DNA helicase [K02314; EC 5.6.2.3]
dnaG (HWV03_20555): DNA primase [K02316; EC 2.7.7.101]
polA (HWV03_21795): DNA polymerase I [K02335; EC 2.7.7.7]
dnaE (HWV03_02785): DNA polymerase III subunit alpha [K02337; EC 2.7.7.7]
dnaN (HWV03_00010): DNA polymerase III subunit beta [K02338; EC 2.7.7.7]
holA (HWV03_19190): DNA polymerase III subunit delta [K02340; EC 2.7.7.7]
holB (HWV03_11635): DNA polymerase III subunit delta' [K02341; EC 2.7.7.7]
HWV03_13935: 3'-5' exonuclease [K02342; EC 2.7.7.7]
dnaX (HWV03_07510): DNA polymerase III subunit gamma/tau [K02343; EC 2.7.7.7]
ssb (HWV03_00935): single-strand DNA-binding protein [K03111]
rnhB (HWV03_02780): ribonuclease HII [K03470; EC 3.1.26.4]
